Pathway: Glycine, serine and threonine metabolism - Cutibacterium granulosum
KEGG pathway cgrn00260
Organism: Cutibacterium granulosum (Prokaryotes > Bacteria > Actinomycetota > Cutibacterium)
Genes are placed on KEGG's reference pathway by orthology. The organism may not use every step.
Class: Metabolism > Amino acid metabolism

Serine is derived from 3-phospho-D-glycerate, an intermediate of glycolysis, and glycine is derived from serine. Threonine is an essential amino acid, which animals cannot synthesize. In bacteria and plants, threonine is derived from aspartate.

## Threonine biosynthesis, aspartate => homoserine => threonine (module M00018, complete in this genome)
Step 1: L-Aspartate => 4-Phospho-L-aspartate. ATP + L-Aspartate <=> ADP + 4-Phospho-L-aspartate (R00480, EC 2.7.2.4). Catalysed by aspartate kinase: lysC (4412665_00606).
Step 2: 4-Phospho-L-aspartate => L-Aspartate 4-semialdehyde. L-Aspartate 4-semialdehyde + Orthophosphate + NADP+ <=> 4-Phospho-L-aspartate + NADPH + H+ (R02291, EC 1.2.1.11). Catalysed by aspartate-semialdehyde dehydrogenase: asd (4412665_00191).
Step 3: L-Aspartate 4-semialdehyde <=> L-Homoserine. L-Homoserine + NAD+ <=> L-Aspartate 4-semialdehyde + NADH + H+ (R01773, EC 1.1.1.3). Catalysed by homoserine dehydrogenase: hom (4412665_01412). Alternatively: L-Homoserine + NADP+ <=> L-Aspartate 4-semialdehyde + NADPH + H+ (R01775, EC 1.1.1.3). Catalysed by homoserine dehydrogenase: hom.
Step 4: L-Homoserine => O-Phospho-L-homoserine. ATP + L-Homoserine <=> ADP + O-Phospho-L-homoserine (R01771, EC 2.7.1.39). Catalysed by homoserine kinase: thrB (4412665_01410).
Step 5: O-Phospho-L-homoserine => L-Threonine. O-Phospho-L-homoserine + H2O <=> L-Threonine + Orthophosphate (R01466, EC 4.2.3.1). Catalysed by threonine synthase: thrC (4412665_01411).

## Serine biosynthesis, glycerate-3P => serine (module M00020, complete in this genome)
Step 1: 3-Phospho-D-glycerate <=> 3-Phosphonooxypyruvate. 3-Phospho-D-glycerate + NAD+ <=> 3-Phosphonooxypyruvate + NADH + H+ (R01513, EC 1.1.1.95). Catalysed by D-3-phosphoglycerate dehydrogenase / 2-oxoglutarate reductase: serA (4412665_01426).
Step 2: 3-Phosphonooxypyruvate <=> O-Phospho-L-serine. O-Phospho-L-serine + 2-Oxoglutarate <=> 3-Phosphonooxypyruvate + L-Glutamate (R04173, EC 2.6.1.52). Catalysed by phosphoserine aminotransferase: serC (4412665_00823).
Step 3: O-Phospho-L-serine => L-Serine. O-Phospho-L-serine + H2O <=> L-Serine + Orthophosphate (R00582, EC 3.1.3.3). Catalysed by phosphoserine phosphatase: serB_1 (4412665_00654), serB_2 (4412665_00793).

## Glycine cleavage system (module M00621, complete in this genome)
Step 1: Glycine + Lipoylprotein <=> [Protein]-S8-aminomethyldihydrolipoyllysine + CO2 (R03425, EC 1.4.4.2). Catalysed by glycine cleavage system P protein (glycine dehydrogenase): gcvP (4412665_01793).
Step 2: [Protein]-S8-aminomethyldihydrolipoyllysine + Tetrahydrofolate <=> Dihydrolipoylprotein + 5,10-Methylenetetrahydrofolate + Ammonia (R04125, EC 2.1.2.10). Catalysed by glycine cleavage system T protein (aminomethyltransferase): gcvT (4412665_01791).
Step 3: Dihydrolipoylprotein => Lipoylprotein. Dihydrolipoylprotein + NAD+ <=> Lipoylprotein + NADH + H+ (R03815, EC 1.8.1.4). Catalysed by dihydrolipoyl dehydrogenase: lpd (4412665_01290).
Step 4: From the substrate of step 2: Glycine + Tetrahydrofolate => Ammonia + 5,10-Methylenetetrahydrofolate. Glycine + Tetrahydrofolate + NAD+ <=> 5,10-Methylenetetrahydrofolate + Ammonia + CO2 + NADH + H+ (R01221, EC 1.4.1.27). Catalysed by glycine cleavage system P protein (glycine dehydrogenase): gcvP; dihydrolipoyl dehydrogenase: lpd; glycine cleavage system T protein (aminomethyltransferase): gcvT; glycine cleavage system H protein: gcvH (4412665_01792).

## Further reactions
Glycine <=> L-Serine. 5,10-Methylenetetrahydrofolate + Glycine + H2O <=> Tetrahydrofolate + L-Serine (R00945, EC 2.1.2.1). Catalysed by glycine hydroxymethyltransferase: glyA (4412665_00711).
L-Serine => Pyruvate. L-Serine <=> Pyruvate + Ammonia (R00220, EC 4.3.1.17). Catalysed by L-serine dehydratase: sdaA (4412665_00741).
Aminoacetone => Methylglyoxal. Aminoacetone + H2O + Oxygen <=> Methylglyoxal + Ammonia + Hydrogen peroxide (R02529, EC 1.4.3.4). Catalysed by monoamine oxidase: puo (4412665_00236).
L-Serine => L-Tryptophan. L-Serine + Indoleglycerol phosphate <=> L-Tryptophan + D-Glyceraldehyde 3-phosphate + H2O (R02722, EC 4.2.1.20). Catalysed by tryptophan synthase beta chain: trpB_1 (4412665_00291).
D-Glycerate => 2-Phospho-D-glycerate. D-Glycerate + ATP <=> 2-Phospho-D-glycerate + ADP (R08572, EC 2.7.1.165). Catalysed by glycerate 2-kinase: 4412665_00994.
2-Phospho-D-glycerate <=> 3-Phospho-D-glycerate (R01518, EC 5.4.2.11). Catalysed by 2,3-bisphosphoglycerate-dependent phosphoglycerate mutase: 4412665_01751, gpmA (4412665_00699).

## Modules complete in this genome
Serine biosynthesis, glycerate-3P => serine (M00020)
Threonine biosynthesis, aspartate => homoserine => threonine (M00018)
Glycine cleavage system (M00621)
